Organism: Alteribacillus persepolensis. Proteins placed by automatic annotation (unreviewed entries).

Sub-pathway: heme A from heme O
Step 1 of 1: heme a synthase (EC 1.17.99.9). Genes: ctaA (SAMN05192534_10168, A0A1G7YAX2)
  Fe(II)-heme o + 2 A + H2O = Fe(II)-heme a + 2 AH2 [RHEA:63388]

Pathway: heme A biosynthesis (porphyrin-containing compound metabolism) in Alteribacillus persepolensis.
